Phytohormone action > abscisic acid > biosynthesis > neoxanthin synthase (ABA4)
Brassica oleracea, MapMan bin assignment (PLAZA 5.0)

Identifier: 11.1.1.2
Parent bin: Phytohormone action > abscisic acid > biosynthesis

Genes assigned to this bin (1):
- BolC2t08398H
